Pathway: Riboflavin metabolism - Chryseobacterium nepalense
KEGG pathway cnp00740
Organism: Chryseobacterium nepalense (Prokaryotes > Bacteria > Bacteroidota > Chryseobacterium)
Derived from the reference map by orthology, which does not show that the pathway is active here.
Class: Metabolism > Metabolism of cofactors and vitamins

Riboflavin biosynthesis, plants and bacteria, GTP => riboflavin/FMN/FAD (module M00125, partly present):
(1) GTP => 2,5-Diamino-6-(5-phospho-D-ribosylamino)pyrimidin-4(3H)-one. GTP + 4 H2O <=> Formate + 2,5-Diamino-6-(5-phospho-D-ribosylamino)pyrimidin-4(3H)-one + 2 Orthophosphate (R00425, EC 3.5.4.25). Catalysed by GTP cyclohydrolase II: ribA (M0D58_04265), ribA (M0D58_13675); 3,4-dihydroxy 2-butanone 4-phosphate synthase / GTP cyclohydrolase II: ribB (M0D58_14820).
(2) 2,5-Diamino-6-(5-phospho-D-ribosylamino)pyrimidin-4(3H)-one => 5-Amino-6-(5'-phosphoribosylamino)uracil. 2,5-Diamino-6-(5-phospho-D-ribosylamino)pyrimidin-4(3H)-one + H2O <=> 5-Amino-6-(5'-phosphoribosylamino)uracil + Ammonia (R03459, EC 3.5.4.26). Catalysed by diaminohydroxyphosphoribosylaminopyrimidine deaminase / 5-amino-6-(5-phosphoribosylamino)uracil reductase: ribD (M0D58_14540).
(3) 5-Amino-6-(5'-phosphoribosylamino)uracil => 5-Amino-6-(5'-phospho-D-ribitylamino)uracil. 5-Amino-6-(5'-phospho-D-ribitylamino)uracil + NADP+ <=> 5-Amino-6-(5'-phosphoribosylamino)uracil + NADPH + H+ (R03458, EC 1.1.1.193). Catalysed by diaminohydroxyphosphoribosylaminopyrimidine deaminase / 5-amino-6-(5-phosphoribosylamino)uracil reductase: ribD.
(4) 5-Amino-6-(5'-phospho-D-ribitylamino)uracil => 5-Amino-6-(1-D-ribitylamino)uracil. Reaction R07280. No gene is listed for this step.
(5) New starting compound: D-Ribulose 5-phosphate => L-3,4-Dihydroxybutan-2-one 4-phosphate. D-Ribulose 5-phosphate <=> L-3,4-Dihydroxybutan-2-one 4-phosphate + Formate (R07281, EC 4.1.99.12). Catalysed by 3,4-dihydroxy 2-butanone 4-phosphate synthase / GTP cyclohydrolase II: ribB.
(6) 5-Amino-6-(1-D-ribitylamino)uracil + L-3,4-Dihydroxybutan-2-one 4-phosphate => 6,7-Dimethyl-8-(D-ribityl)lumazine. 5-Amino-6-(1-D-ribitylamino)uracil + L-3,4-Dihydroxybutan-2-one 4-phosphate <=> 6,7-Dimethyl-8-(D-ribityl)lumazine + 2 H2O + Orthophosphate (R04457, EC 2.5.1.78). Catalysed by 6,7-dimethyl-8-ribityllumazine synthase: ribH (M0D58_10465).
(7) 6,7-Dimethyl-8-(D-ribityl)lumazine => Riboflavin. 2 6,7-Dimethyl-8-(D-ribityl)lumazine <=> Riboflavin + 5-Amino-6-(1-D-ribitylamino)uracil (R00066, EC 2.5.1.9). Catalysed by riboflavin synthase: M0D58_09245.
(8) Riboflavin => FMN. ATP + Riboflavin <=> ADP + FMN (R00549, EC 2.7.1.26). Catalysed by riboflavin kinase / FMN adenylyltransferase: M0D58_03275.
(9) FMN => FAD. ATP + FMN <=> Diphosphate + FAD (R00161, EC 2.7.7.2). Catalysed by riboflavin kinase / FMN adenylyltransferase: M0D58_03275.
